A KEGG organism pathway
Organism: Pectobacterium wasabiae (Prokaryotes > Bacteria > Enterobacteria > Pectobacterium)
The steps and any description are KEGG's general ones. This genome's genes are matched to them by orthology.

[Reactions]
  Benzoyl phosphate => Benzoate. Benzoyl phosphate + H2O <=> Benzoate + Orthophosphate (R01421, EC 3.6.1.7). Catalysed by acylphosphatase: A7983_21930.
  Phenol => 4-Hydroxybenzoate. 4-Hydroxybenzoate <=> Phenol + CO2 (R01238, EC 4.1.1.61). Catalysed by flavin prenyltransferase: A7983_00995.
  3-Hydroxy-5-oxohexanoate => 3-Hydroxy-5-oxohexanoyl-CoA. 3-Hydroxy-5-oxohexanoate + Acetyl-CoA <=> 3-Hydroxy-5-oxohexanoyl-CoA + Acetate (R07832, EC 2.8.3.8). Catalysed by acetate CoA/acetoacetate CoA-transferase alpha subunit: A7983_14865; acetate CoA/acetoacetate CoA-transferase beta subunit: A7983_14860.

This pathway is Aminobenzoate degradation - Pectobacterium wasabiae.
KEGG pathway pws00627
Class: Metabolism > Xenobiotics biodegradation and metabolism
